Pectin degradation in Arsenicibacter rosenii

Class: Glycan metabolism. Proteins placed by automatic annotation (unreviewed entries).

Sub-pathway: 2-dehydro-3-deoxy-D-gluconate from pectin
Step 1 of 5: pectinesterase (EC 3.1.1.11). Genes: BLX24_27325 (A0A1S2VB53)
  [(1->4)-alpha-D-galacturonosyl methyl ester](n) + n H2O = [(1->4)-alpha-D-galacturonosyl](n) + n methanol + n H(+) [RHEA:22380]
Step 4 of 5: 5-dehydro-4-deoxy-D-glucuronate isomerase (EC 5.3.1.17). Genes: kduI (BLX24_09795, A0A1S2VKI1)
  5-dehydro-4-deoxy-D-glucuronate = 3-deoxy-D-glycero-2,5-hexodiulosonate [RHEA:23896]
